L-histidine degradation into L-glutamate in Phytoactinopolyspora mesophila

Class: Amino-acid degradation. Proteins placed by automatic annotation (unreviewed entries).

Sub-pathway: N-formimidoyl-L-glutamate from L-histidine
Step 1 of 3: histidine ammonia-lyase (EC 4.3.1.3). Genes: hutH (F7O44_10365, A0A7K3M2G9)
  L-histidine = trans-urocanate + NH4(+) [RHEA:21232]
Step 2 of 3: urocanate hydratase (EC 4.2.1.49). Genes: hutU (F7O44_10370, A0A7K3M371)
  4-imidazolone-5-propanoate = trans-urocanate + H2O [RHEA:13101]
Step 3 of 3: imidazolonepropionase (EC 3.5.2.7). Genes: hutI (F7O44_10385, A0A7K3M2J9)
  4-imidazolone-5-propanoate + H2O = N-formimidoyl-L-glutamate [RHEA:23660]
